Target: Spag6
Organism: Mus musculus (translated from human by orthology)
Evidence: text mining, prediction, high-throughput screens or automatic expansion of pathway diagrams; not curated as such by hand
Identifier: Q9JLI7
Protein name: Sperm-associated antigen 6

Text-mined or predicted regulation:
- Transcription factors without a cited paper, each regulates transcription of Spag6: Cebpa, Ctcf, E2f1, Egr1, Esr1, Ets1, Foxp1, Gata2, Hnf4a, Mitf, Prdm14, Runx1, Stat1, Tal1, Tfap2c [PAZAR, DoRothEA confidence D]; Ep300, Mafk [ENCODE-distal]; Fos [JASPAR, PAZAR, DoRothEA confidence C]; Foxa1 [ARACNe-GTEx, PAZAR, DoRothEA confidence D]; Klf3, Pcgf2 [ReMap, DoRothEA confidence D]; Meis2 [HOCOMOCO, ReMap, DoRothEA confidence C]; Myc [RegNetwork, TRED, DoRothEA confidence D]